Chorismate biosynthesis in Aquimarina aggregata

Class: Metabolic intermediate biosynthesis. Proteins placed by automatic annotation (unreviewed entries).

Sub-pathway: chorismate from D-erythrose 4-phosphate and phosphoenolpyruvate
Step 3 of 7: 3-dehydroquinate dehydratase (EC 4.2.1.10). Genes: aroQ (AWE51_02245, A0A163CD31)
  3-dehydroquinate = 3-dehydroshikimate + H2O [RHEA:21096]
Step 5 of 7: shikimate kinase (EC 2.7.1.71). Genes: aroK (AWE51_18000, A0A162X6B5)
  shikimate + ATP = 3-phosphoshikimate + ADP + H(+) [RHEA:13121]
Step 6 of 7: 3-phosphoshikimate 1-carboxyvinyltransferase (EC 2.5.1.19). Genes: aroA (AWE51_10975, A0A162YDZ9)
  3-phosphoshikimate + phosphoenolpyruvate = 5-O-(1-carboxyvinyl)-3-phosphoshikimate + phosphate [RHEA:21256]
Step 7 of 7: chorismate synthase (EC 4.2.3.5). Genes: aroC (AWE51_02065, A0A162DLN1)
  5-O-(1-carboxyvinyl)-3-phosphoshikimate = chorismate + phosphate [RHEA:21020]
